1-deoxy-D-xylulose 5-phosphate biosynthesis in Croceibacterium salegens

Class: Metabolic intermediate biosynthesis. Proteins placed by automatic annotation (unreviewed entries).

Sub-pathway: 1-deoxy-D-xylulose 5-phosphate from D-glyceraldehyde 3-phosphate and pyruvate
Step 1 of 1: 1-deoxy-D-xylulose-5-phosphate synthase (EC 2.2.1.7). Genes: dxs (GRI89_10125, A0A6I4SV52)
  D-glyceraldehyde 3-phosphate + pyruvate + H(+) = 1-deoxy-D-xylulose 5-phosphate + CO2 [RHEA:12605]
